L-tryptophan biosynthesis in Amycolatopsis acidiphila

Class: Amino-acid biosynthesis. Proteins placed by automatic annotation (unreviewed entries).

Sub-pathway: L-tryptophan from chorismate
Step 1 of 5: anthranilate synthase (EC 4.1.3.27). Genes: trpE (FNH06_37635, A0A557ZR62)
  chorismate + L-glutamine = anthranilate + pyruvate + L-glutamate + H(+) [RHEA:21732]
Step 2 of 5: anthranilate phosphoribosyltransferase (EC 2.4.2.18). Genes: trpD (FNH06_36500, A0A557ZT64)
  N-(5-phospho-beta-D-ribosyl)anthranilate + diphosphate = 5-phospho-alpha-D-ribose 1-diphosphate + anthranilate [RHEA:11768]
Step 4 of 5: indole-3-glycerol-phosphate synthase (EC 4.1.1.48). Genes: trpC (FNH06_37625, A0A557ZRB5)
  1-(2-carboxyphenylamino)-1-deoxy-D-ribulose 5-phosphate + H(+) = (1S,2R)-1-C-(indol-3-yl)glycerol 3-phosphate + CO2 + H2O [RHEA:23476]
Step 5 of 5: tryptophan synthase (EC 4.2.1.20). Genes: trpB (FNH06_37620, A0A557ZR31), trpA (FNH06_37615, A0A557ZR54)
  (1S,2R)-1-C-(indol-3-yl)glycerol 3-phosphate + L-serine = D-glyceraldehyde 3-phosphate + L-tryptophan + H2O [RHEA:10532]
